Organism: Alteromonas confluentis. Proteins placed by automatic annotation (unreviewed entries).

Sub-pathway: pyridoxal 5'-phosphate from pyridoxine 5'-phosphate
Step 1 of 1: pyridoxal 5'-phosphate synthase (EC 1.4.3.5). Genes: pdxH (BFC18_17625, A0A1E7Z814)
  pyridoxine 5'-phosphate + O2 = pyridoxal 5'-phosphate + H2O2 [RHEA:15149]
  pyridoxamine 5'-phosphate + O2 + H2O = pyridoxal 5'-phosphate + H2O2 + NH4(+) [RHEA:15817]

Pathway: pyridoxal 5'-phosphate salvage (cofactor metabolism) in Alteromonas confluentis.
